One subsystem of EMBL GEMs Corynebacterium pilosum DSM 20521, a genome-scale metabolic model of Corynebacterium pilosum DSM 20521: 105 reactions and 83 genes.
The model file names no subsystems; reactions are grouped by the subsystem or pathway that their identifiers have in BiGG, VMH, KEGG or MetaCyc, so a group may be only a fragment of its pathway.

reaction | equation | compartment | EC | gene rule | PMID
Acyl-carrier protein synthase | Apoprotein + Coenzyme A -> Acyl carrier protein + H+ + Adenosine 3',5'-bisphosphate | cytosol | 2.7.8.7 | WP_018582214.1 | -
4-aminobenzoate synthase | 4-amino-4-deoxychorismate -> 4-Aminobenzoate + H+ + Pyruvate | cytosol | 4.1.3.38 | WP_018582055.1 or WP_018582753.1 | -
Dihydropteroate synthase | 4-Aminobenzoate + 6-hydroxymethyl-dihydropterin pyrophosphate -> Dihydropteroate + Diphosphate | cytosol | 2.5.1.15 | WP_018580998.1 or WP_040429262.1 | -
Dihydrofolate synthase | ATP + Dihydropteroate + L-Glutamate -> ADP + 7,8-Dihydrofolate + H+ + Phosphate | cytosol | 6.3.2.17 | WP_018582141.1 | -
Dihydrofolate reductase | 7,8-Dihydrofolate + H+ + Nicotinamide adenine dinucleotide phosphate - reduced <-> Nicotinamide adenine dinucleotide phosphate + 5,6,7,8-Tetrahydrofolate | cytosol | 1.5.1.3 | WP_018581073.1 | -
1-deoxy-D-xylulose 5-phosphate synthase | Glyceraldehyde 3-phosphate + H+ + Pyruvate -> CO2 + 1-deoxy-D-xylulose 5-phosphate | cytosol | 2.2.1.7 | WP_018581306.1 | -
1-deoxy-D-xylulose reductoisomerase | 1-deoxy-D-xylulose 5-phosphate + H+ + Nicotinamide adenine dinucleotide phosphate - reduced -> 2-C-methyl-D-erythritol 4-phosphate + Nicotinamide adenine dinucleotide phosphate | cytosol | 1.1.1.267 | WP_018580509.1 | -
2-C-methyl-D-erythritol 4-phosphate cytidylyltransferase | 2-C-methyl-D-erythritol 4-phosphate + CTP + H+ -> 4-(cytidine 5'-diphospho)-2-C-methyl-D-erythritol + Diphosphate | cytosol | 2.7.7.60 | WP_018582789.1 | -
4-(cytidine 5'-diphospho)-2-C-methyl-D-erythritol kinase | 4-(cytidine 5'-diphospho)-2-C-methyl-D-erythritol + ATP -> 2-phospho-4-(cytidine 5'-diphospho)-2-C-methyl-D-erythritol + ADP + H+ | cytosol | 2.7.1.148 | WP_018581128.1 | -
2-C-methyl-D-erythritol 2,4-cyclodiphosphate synthase | 2-phospho-4-(cytidine 5'-diphospho)-2-C-methyl-D-erythritol -> 2-C-methyl-D-erythritol 2,4-cyclodiphosphate + CMP | cytosol | 4.6.1.12 | WP_018582788.1 | -
2C-methyl-D-erythritol 2,4 cyclodiphosphate dehydratase | 2-C-methyl-D-erythritol 2,4-cyclodiphosphate + Nicotinamide adenine dinucleotide - reduced -> 1-hydroxy-2-methyl-2-(E)-butenyl 4-diphosphate + H2O + Nicotinamide adenine dinucleotide | cytosol | - | WP_018580507.1 | -
1-hydroxy-2-methyl-2-(E)-butenyl 4-diphosphate reductase (dmpp) | H+ + 1-hydroxy-2-methyl-2-(E)-butenyl 4-diphosphate + Nicotinamide adenine dinucleotide - reduced -> Dimethylallyl diphosphate + H2O + Nicotinamide adenine dinucleotide | cytosol | 1.17.1.2 | WP_018580972.1 or WP_018581452.1 | -
Dimethylallyltranstransferase | Dimethylallyl diphosphate + Isopentenyl diphosphate -> Geranyl diphosphate + Diphosphate | cytosol | 2.5.1.1 | WP_018580621.1 or WP_018581590.1 or WP_018582685.1 | -
Geranyltranstransferase | Geranyl diphosphate + Isopentenyl diphosphate -> Farnesyl diphosphate + Diphosphate | cytosol | 2.5.1.10 | WP_018581590.1 or WP_018581689.1 or WP_018582685.1 | -
Octaprenyl pyrophosphate synthase | Farnesyl diphosphate + 5 Isopentenyl diphosphate -> All-trans-Octaprenyl diphosphate + 5 Diphosphate | cytosol | 2.5.1.90 | WP_018581590.1 | -
1,4-dihydroxy-2-naphthoate octaprenyltransferase | 1,4-Dihydroxy-2-naphthoate + All-trans-Octaprenyl diphosphate -> 2-Demethylmenaquinone 8 + CO2 + H+ + Diphosphate | cytosol | - | - | -
Isopentenyl-diphosphate D-isomerase | Isopentenyl diphosphate <-> Dimethylallyl diphosphate | cytosol | 5.3.3.2 | WP_018580760.1 | -
1-hydroxy-2-methyl-2-(E)-butenyl 4-diphosphate reductase (ipdp) | H+ + 1-hydroxy-2-methyl-2-(E)-butenyl 4-diphosphate + Nicotinamide adenine dinucleotide - reduced -> H2O + Isopentenyl diphosphate + Nicotinamide adenine dinucleotide | cytosol | 1.17.1.2 | WP_018580972.1 or WP_018581452.1 | -
Thiazole phosphate synthesis | ATP + L-Cysteine + 1-deoxy-D-xylulose 5-phosphate + L-Tyrosine -> 4-Methyl-5-(2-phosphoethyl)-thiazole + L-Alanine + AMP + CO2 + H+ + H2O + Diphosphate + 4-Hydroxy-benzyl alcohol | cytosol | - | WP_018581401.1 or WP_018581403.1 | -
Thiamine-phosphate diphosphorylase | 2-Methyl-4-amino-5-hydroxymethylpyrimidine diphosphate + 4-Methyl-5-(2-phosphoethyl)-thiazole + H+ -> Diphosphate + Thiamin monophosphate | cytosol | 2.5.1.3 | WP_018581404.1 | -
Thiamine-phosphate kinase | ATP + Thiamin monophosphate -> ADP + Thiamine diphosphate | cytosol | 2.7.4.16 | WP_018581796.1 | -
2-oxoglutarate decarboxylase | 2-Oxoglutarate + H+ + Thiamine diphosphate -> CO2 + Succinate semialdehyde-thiamin diphosphate anion | cytosol | 4.1.1.71 | WP_018581584.1 | -
2-succinyl-6-hydroxy-2,4-cyclohexadiene 1-carboxylate synthase | Isochorismate + Succinate semialdehyde-thiamin diphosphate anion -> 2-Succinyl-6-hydroxy-2,4-cyclohexadiene-1-carboxylate + Pyruvate + Thiamine diphosphate | cytosol | - | WP_018581584.1 | -
O-succinylbenzoate-CoA synthase | 2-Succinyl-6-hydroxy-2,4-cyclohexadiene-1-carboxylate -> H2O + O-Succinylbenzoate | cytosol | 4.2.1.113 | WP_018581581.1 | -
O-succinylbenzoate-CoA ligase | ATP + Coenzyme A + O-Succinylbenzoate -> AMP + Diphosphate + O-Succinylbenzoyl-CoA | cytosol | 6.2.1.26 | - | -
Naphthoate synthase | O-Succinylbenzoyl-CoA -> Coenzyme A + 1,4-Dihydroxy-2-naphthoate | cytosol | 4.1.3.36 | WP_018581580.1 | -
Thiamin pyrophosphatase | H2O + Thiamine diphosphate -> H+ + Phosphate + Thiamin monophosphate | cytosol | 3.6.1.15 | WP_081618064.1 | -
Acidphosphatase | 2 H2O + Thiamine diphosphate -> H+ + 2 Phosphate + Thiamin | cytosol | 3.1.3.2 | - | -
Biotin synthase | Dethiobiotin + 2 Sulfur <-> Biotin + Hydrogen sulfide | cytosol | 2.8.1.6 | - | -
3,4-Dihydroxy-2-butanone-4-phosphate synthase | D-Ribulose 5-phosphate -> 3,4-dihydroxy-2-butanone 4-phosphate + Formate + H+ | cytosol | 4.1.99.12 | - | -
Riboflavin synthase | 4-(1-D-Ribitylamino)-5-aminouracil + 3,4-dihydroxy-2-butanone 4-phosphate -> 6,7-Dimethyl-8-(1-D-ribityl)lumazine + 2 H2O + Phosphate | cytosol | 2.5.1.78 | WP_018582021.1 and WP_018582023.1 | -
Riboflavin synthase | 2 6,7-Dimethyl-8-(1-D-ribityl)lumazine -> 4-(1-D-Ribitylamino)-5-aminouracil + Riboflavin | cytosol | 2.5.1.9 | WP_018582021.1 and WP_018582023.1 | -
Riboflavin kinase | ATP + Riboflavin -> ADP + FMN + H+ | cytosol | 2.7.1.26 | WP_018581963.1 or WP_026254274.1 | -
FMN adenylyltransferase | ATP + FMN + H+ -> Flavin adenine dinucleotide oxidized + Diphosphate | cytosol | 2.7.7.2 | WP_026254274.1 | -
Erythrose 4-phosphate dehydrogenase | D-Erythrose 4-phosphate + H2O + Nicotinamide adenine dinucleotide <-> 4-Phospho-D-erythronate + 2 H+ + Nicotinamide adenine dinucleotide - reduced | cytosol | 1.2.1.72 | WP_018582015.1 | -
Erythronate 4-phosphate (4per) dehydrogenase | 4-Phospho-D-erythronate + Nicotinamide adenine dinucleotide <-> H+ + Nicotinamide adenine dinucleotide - reduced + 2-Oxo-3-hydroxy-4-phosphobutanoate | cytosol | 1.1.1.290 | - | -
O-Phospho-4-hydroxy-L-threonine:2-oxoglutarate aminotransferase | L-Glutamate + 2-Oxo-3-hydroxy-4-phosphobutanoate <-> 2-Oxoglutarate + O-Phospho-4-hydroxy-L-threonine | cytosol | 2.6.1.52 | WP_018581732.1 | -
GDP diphosphokinase | ATP + GDP -> AMP + H+ + Guanosine 3',5'-bis(diphosphate) | cytosol | 2.7.6.5 | - | -
Guanosine-3',5'-bis(diphosphate) 3'-diphosphatase | H2O + Guanosine 3',5'-bis(diphosphate) -> GDP + Diphosphate | cytosol | 3.1.7.2 | WP_018580725.1 | -
Glutathione oxidoreductase | Oxidized glutathione + H+ + Nicotinamide adenine dinucleotide phosphate - reduced <-> 2 Reduced glutathione + Nicotinamide adenine dinucleotide phosphate | cytosol | 1.8.1.7 | WP_018580502.1 | -
GTP cyclohydrolase I | GTP + H2O -> 2-Amino-4-hydroxy-6-(erythro-1,2,3-trihydroxypropyl)dihydropteridine triphosphate + Formate + H+ | cytosol | 3.5.4.16 | WP_018580999.1 | -
Dihydroneopterin triphosphate pyrophosphatase | 2-Amino-4-hydroxy-6-(erythro-1,2,3-trihydroxypropyl)dihydropteridine triphosphate + H2O -> Dihydroneopterin monophosphate + H+ + Diphosphate | cytosol | 3.6.1.67 | WP_018580892.1 or WP_040429305.1 | -
Dihydroneopterin monophosphate dephosphorylase | Dihydroneopterin monophosphate + H2O -> Dihydroneopterin + Phosphate | cytosol | 3.6.1.- | WP_040429305.1 | -
Dihydroneopterin aldolase reversible | Dihydroneopterin <-> 6-hydroxymethyl dihydropterin + Glycolaldehyde | cytosol | 4.1.2.25 | WP_018580997.1 | -
6-hydroxymethyl-dihydropterin pyrophosphokinase | 6-hydroxymethyl dihydropterin + ATP -> 6-hydroxymethyl-dihydropterin pyrophosphate + AMP + H+ | cytosol | 2.7.6.3 | - | -
GTP cyclohydrolase II (25drapp) | GTP + 3 H2O -> 2,5-Diamino-6-(ribosylamino)-4-(3H)-pyrimidinone 5'-phosphate + Formate + 2 H+ + Diphosphate | cytosol | 3.5.4.25 | - | -
Diaminohydroxyphosphoribosylaminopryrimidine deaminase (25drapp) | 2,5-Diamino-6-(ribosylamino)-4-(3H)-pyrimidinone 5'-phosphate + H+ + H2O -> 5-Amino-6-(5'-phosphoribosylamino)uracil + Ammonium | cytosol | 3.5.4.26 | WP_018582024.1 | -
5-amino-6-(5-phosphoribosylamino)uracil reductase | 5-Amino-6-(5'-phosphoribosylamino)uracil + H+ + Nicotinamide adenine dinucleotide phosphate - reduced -> 5-Amino-6-(5'-phosphoribitylamino)uracil + Nicotinamide adenine dinucleotide phosphate | cytosol | 1.1.1.193 | - | -
Pyrimidine phosphatase | 5-Amino-6-(5'-phosphoribitylamino)uracil + H2O -> 4-(1-D-Ribitylamino)-5-aminouracil + Phosphate | cytosol | 3.1.3.- | - | -
GTP diphosphokinase | ATP + GTP -> AMP + Guanosine 3'-diphosphate 5'-triphosphate + H+ | cytosol | 2.7.6.5 | WP_018580578.1 or WP_026254404.1 | -
Guanosine 3'-diphosphate 5'-triphosphate 3'-diphosphatase | Guanosine 3'-diphosphate 5'-triphosphate + H2O -> GTP + Diphosphate | cytosol | 3.1.7.2 | WP_018580725.1 | -
Hydroxyethylthiazole kinase | 4-Methyl-5-(2-hydroxyethyl)-thiazole + ATP -> 4-Methyl-5-(2-phosphoethyl)-thiazole + ADP + H+ | cytosol | 2.7.1.50 | - | -
Hydroxymethylpyrimidine kinase (ATP) | 4-Amino-5-hydroxymethyl-2-methylpyrimidine + ATP -> 4-Amino-2-methyl-5-phosphomethylpyrimidine + ADP + H+ | cytosol | 2.7.1.49 | WP_018580744.1 or WP_018581404.1 | -
Phosphomethylpyrimidine kinase | 4-Amino-2-methyl-5-phosphomethylpyrimidine + ATP -> 2-Methyl-4-amino-5-hydroxymethylpyrimidine diphosphate + ADP | cytosol | 2.7.4.7 | WP_018581404.1 | -
2-Methyl-4-amino-5-hydroxymethylpyrimidine diphosphatase | 2-Methyl-4-amino-5-hydroxymethylpyrimidine diphosphate + H2O -> 4-Amino-2-methyl-5-phosphomethylpyrimidine + H+ + Phosphate | cytosol | - | WP_018581134.1 or WP_081618064.1 | -
Isochorismate synthase | Chorismate <-> Isochorismate | cytosol | 5.4.4.2 | WP_018580776.1 | -
Isochorismatase | H2O + Isochorismate -> 2,3-Dihydro-2,3-dihydroxybenzoate + Pyruvate | cytosol | 3.3.2.1 | - | -
2,3-dihydro-2,3-dihydroxybenzoate dehydrogenase | 2,3-Dihydro-2,3-dihydroxybenzoate + Nicotinamide adenine dinucleotide <-> 2,3-Dihydroxybenzoate + H+ + Nicotinamide adenine dinucleotide - reduced | cytosol | 1.3.1.28 | WP_018581873.1 | -
2,3-dihydroxybenzoate adenylate synthase | 2,3-Dihydroxybenzoate + ATP + H+ -> (2,3-Dihydroxybenzoyl)adenylate + Diphosphate | cytosol | 2.7.7.58 | - | -
Enterochelin synthase | 3 (2,3-Dihydroxybenzoyl)adenylate + 3 L-seryl-AMP -> 6 AMP + Enterochelin + 6 H+ | cytosol | - | - | -
Lipoyl(octanoyl) transferase | H+ + Octanoyl-ACP (n-C8:0ACP) -> Acyl carrier protein + Octanoate (protein bound) | cytosol | - | WP_018580654.1 | -
Lipoate synthase | [4Fe-4S] iron-sulfur cluster + 2 S-Adenosyl-L-methionine + H+ + Nicotinamide adenine dinucleotide + Octanoate (protein bound) -> [2Fe-2S] iron-sulfur cluster + 2 5'-Deoxyadenosine + 2 Fe2+ + Lipoate (protein bound) + 2 L-Methionine + Nicotinamide adenine dinucleotide - reduced | cytosol | - | WP_026254210.1 | -
Biotin synthase | [2Fe-2S] iron-sulfur cluster + S-Adenosyl-L-methionine + Dethiobiotin -> [2Fe-1S] desulfurated iron-sulfur cluster + Biotin + 5'-Deoxyadenosine + H+ + L-Methionine | cytosol | - | - | -
ISC [2Fe-2S] regeneration | [2Fe-1S] desulfurated iron-sulfur cluster + IscS with bound sulfur + IscU scaffold protein -> 4 H+ + IscS sulfur acceptor protein + IscU with bound [2Fe-2S] cluster | cytosol | - | - | -
ISC Cysteine desulfuration | L-Cysteine + IscS sulfur acceptor protein -> L-Alanine + IscS with bound sulfur | cytosol | - | WP_018580827.1 | -
ISC [2Fe-2S] Synthesis II | Flavin adenine dinucleotide reduced + 2 Fe2+ + 2 IscS with bound sulfur + IscU with bound [2Fe-2S] cluster -> Flavin adenine dinucleotide oxidized + 6 H+ + 2 IscS sulfur acceptor protein + IscU with two bound [2Fe-2S] clusters | cytosol | - | - | -
ISC [4Fe-4S] Reduction | Flavin adenine dinucleotide reduced + 2 H+ + IscU with two bound [2Fe-2S] clusters -> Flavin adenine dinucleotide oxidized + IscU with bound [4Fe-4S] cluster | cytosol | - | WP_018581994.1 | -
ISC [4Fe-4S] Transfer | 4 H+ + IscU with bound [4Fe-4S] cluster -> [4Fe-4S] iron-sulfur cluster + IscU scaffold protein | cytosol | - | WP_018580645.1 and WP_018581994.1 | -
5'-deoxyadenosine nuclosidase | 5'-Deoxyadenosine + H2O -> 5'-deoxyribose + Adenine | cytosol | - | - | -
Ferrochelatase | Fe2+ + Protoporphyrin -> 2 H+ + Protoheme | cytosol | 4.99.1.1 | WP_018581979.1 | -
Sirohydrochlorin ferrochelatase | Fe2+ + Sirohydrochlorin -> 3 H+ + Siroheme | cytosol | 4.99.1.4 | WP_018580497.1 | -
3-methyl-2-oxobutanoate hydroxymethyltransferase | 3-Methyl-2-oxobutanoate + H2O + 5,10-Methylenetetrahydrofolate -> 2-Dehydropantoate + 5,6,7,8-Tetrahydrofolate | cytosol | 2.1.2.11 | WP_018581222.1 | -
2-dehydropantoate 2-reductase | 2-Dehydropantoate + H+ + Nicotinamide adenine dinucleotide phosphate - reduced -> Nicotinamide adenine dinucleotide phosphate + (R)-Pantoate | cytosol | 1.1.1.169 | WP_026254250.1 | -
Pantothenate synthase | Beta-Alanine + ATP + (R)-Pantoate -> AMP + H+ + (R)-Pantothenate + Diphosphate | cytosol | 6.3.2.1 | WP_018580992.1 or WP_018581221.1 | -
Pantothenate kinase | ATP + (R)-Pantothenate -> D-4'-Phosphopantothenate + ADP + H+ | cytosol | 2.7.1.33 | WP_018581687.1 | -
Phosphopantothenate-cysteine ligase | D-4'-Phosphopantothenate + CTP + L-Cysteine -> N-((R)-4-Phosphopantothenoyl)-L-cysteine + CMP + H+ + Diphosphate | cytosol | 6.3.2.5 | WP_018582031.1 | -
Phosphopantothenoylcysteine decarboxylase | N-((R)-4-Phosphopantothenoyl)-L-cysteine + H+ -> CO2 + Pantetheine 4'-phosphate | cytosol | 4.1.1.36 | WP_018582031.1 | -
Pantetheine-phosphate adenylyltransferase | ATP + H+ + Pantetheine 4'-phosphate -> Dephospho-CoA + Diphosphate | cytosol | 2.7.7.3 | WP_018581801.1 | -
Dephospho-CoA kinase | ATP + Dephospho-CoA -> ADP + Coenzyme A + H+ | cytosol | 2.7.1.24 | WP_018581450.1 | -
NAD diphosphatase | H2O + Nicotinamide adenine dinucleotide -> AMP + 2 H+ + NMN | cytosol | 3.6.1.9 | WP_018580815.1 or WP_018581487.1 | -
Nicotinamide-nucleotide amidase | H2O + NMN -> Ammonium + Nicotinate D-ribonucleotide | cytosol | 3.5.1.42 | - | -
NAD kinase | ATP + Nicotinamide adenine dinucleotide -> ADP + H+ + Nicotinamide adenine dinucleotide phosphate | cytosol | 2.7.1.23 | WP_018581847.1 | -
NAD synthase (nh3) | ATP + Deamino-NAD+ + Ammonium -> AMP + H+ + Nicotinamide adenine dinucleotide + Diphosphate | cytosol | 6.3.1.5 | WP_026254226.1 or WP_081618042.1 | -
Nicotinamidase | H2O + Nicotinamide -> Nicotinate + Ammonium | cytosol | 3.5.1.19 | WP_018582210.1 | -
Nicotinic acid mononucleotide pyrophosphorylase | ATP + H2O + Nicotinate + 5-Phospho-alpha-D-ribose 1-diphosphate -> ADP + Nicotinate D-ribonucleotide + Phosphate + Diphosphate | cytosol | 6.3.4.21 | WP_026254426.1 | -
Octanoate non-lipoylated apo domain ligase | ATP + H+ + Octanoate (n-C8:0) -> AMP + Octanoate (protein bound) + Diphosphate | cytosol | - | WP_026254251.1 | -
(L-seryl)adenylate synthase | ATP + H+ + L-Serine <-> Diphosphate + L-seryl-AMP | cytosol | - | WP_018581011.1 | -
Coproporphyrinogen oxidase (O2 required) | Coproporphyrinogen III + 2 H+ + O2 -> 2 CO2 + 2 H2O + Protoporphyrinogen IX | cytosol | 1.3.3.3 | WP_018580751.1 | -
Protoporphyrinogen oxidase (aerobic) | 1.5 O2 + Protoporphyrinogen IX -> 3 H2O + Protoporphyrin | cytosol | 1.3.3.4 | WP_018580851.1 or WP_018581561.1 | -
Glutamate-1-semialdehyde aminotransferase | L-Glutamate 1-semialdehyde <-> 5-Amino-4-oxopentanoate | cytosol | 5.4.3.8 | WP_018581564.1 | -
Porphobilinogen synthase | 2 5-Amino-4-oxopentanoate -> H+ + 2 H2O + Porphobilinogen | cytosol | 4.2.1.24 | WP_018581555.1 | -
Hydroxymethylbilane synthase | H2O + 4 Porphobilinogen -> Hydroxymethylbilane + 4 Ammonium | cytosol | 4.3.1.8 | WP_018581551.1 | -
Uroporphyrinogen-III synthase | Hydroxymethylbilane -> H2O + Uroporphyrinogen III | cytosol | 4.2.1.75 | WP_018581553.1 | -
Uroporphyrinogen methyltransferase | 2 S-Adenosyl-L-methionine + Uroporphyrinogen III -> 2 S-Adenosyl-L-homocysteine + Dihydrosirohydrochlorin + H+ | cytosol | 2.1.1.107 | WP_018580497.1 | -
Sirohydrochlorin dehydrogenase (NAD) | Dihydrosirohydrochlorin + Nicotinamide adenine dinucleotide -> H+ + Nicotinamide adenine dinucleotide - reduced + Sirohydrochlorin | cytosol | 1.3.1.76 | WP_018580497.1 | -
SHCHD3 | Dihydrosirohydrochlorin + Nicotinamide adenine dinucleotide -> H+ + Nicotinamide adenine dinucleotide - reduced + Sirohydrochlorin 2 | cytosol | - | WP_018580497.1 | -
Uroporphyrinogen decarboxylase (uroporphyrinogen III) | 4 H+ + Uroporphyrinogen III -> 4 CO2 + Coproporphyrinogen III | cytosol | 4.1.1.37 | WP_081618012.1 | -
Glutamyl-tRNA reductase | L-Glutamyl-tRNA(Glu) + H+ + Nicotinamide adenine dinucleotide phosphate - reduced -> L-Glutamate 1-semialdehyde + Nicotinamide adenine dinucleotide phosphate + TRNA (Glu) | cytosol | 1.2.1.70 | WP_018581550.1 | -
Glutamyl-tRNA synthetase | ATP + L-Glutamate + TRNA (Glu) -> AMP + L-Glutamyl-tRNA(Glu) + Diphosphate | cytosol | 6.1.1.24 | WP_026254294.1 | -
Hypothetical enyme | H2O + Pyridoxamine 5'-phosphate -> Phosphate + Pyridoxamine | cytosol | 3.1.3.74 | WP_018580690.1 | -
Pyridoxamine kinase | ATP + Pyridoxamine -> ADP + H+ + Pyridoxamine 5'-phosphate | cytosol | 2.7.1.35 | WP_018580744.1 | -
Pyridoxine 5-phosphate phosphatase | H2O + Pyridoxine 5'-phosphate -> Phosphate + Pyridoxine | cytosol | 3.1.3.74 | WP_018580690.1 or WP_018580744.1 or WP_018582346.1 | -
Pyridoxine kinase | ATP + Pyridoxine -> ADP + H+ + Pyridoxine 5'-phosphate | cytosol | 2.7.1.35 | WP_018580744.1 | -
Pyridoxal kinase | ATP + Pyridoxal -> ADP + H+ + Pyridoxal 5'-phosphate | cytosol | 2.7.1.35 | WP_018580744.1 | -
Pyridoxal 5-phosphate phosphatase | H2O + Pyridoxal 5'-phosphate -> Phosphate + Pyridoxal | cytosol | 3.1.3.74 | WP_018580690.1 or WP_018580744.1 or WP_018582346.1 | -

Subsystem: Cofactor and Prosthetic Group Biosynthesis